phosphatidylcholine acyl editing

Organism: Carica papaya
Source: PapayaCyc enzyme list, placed on PMN pathways by enzyme name (computationally predicted pathway/genome database)

Identifier: PWY-6803
Pathway class: Fatty Acid and Lipid Biosynthesis
Linked pathways: a long-chain fatty acyl-CoA -> diacylglycerol and triacylglycerol biosynthesis; an acyl-CoA -> diacylglycerol and triacylglycerol biosynthesis
Evidence in the reference record: computational

Summary (from the reference record of this pathway):
Triacyglycerols (TAG) from vegetable oils are a major source of essential fatty acids in human diet, namely polyunsaturated fatty acids (PUFA) linoleate (18:2) and linolenate (18:3). In oilseeds, TAG is synthesized via the Kennedy pathway, where the precursor diacylglycerol (DAG) is de novo synthesized from glycerol-3-phosphate. In addition to the Kennedy pathway, there are several other paths supplying DAG for TAG biosynthesis during seed development in plants [PMID 19329563]. They involve a reverse activity of CDP-choline:1,2-diacylglycerol cholinephosphotransferas, and/or a novel enzyme phosphatidylcholine:diacylglycerol cholinephosphotransferase. Since further desaturation of 18:1 to form 18:2 and 18:3 occurs mainly in phosphatidylcholine (PC), these alternative paths can provide PC-derived DAG species which are enriched in PUFA for TAG synthesis. Further more, an acyl editing (acyl exchange) mechanism also exists that can further enrich PUFA in oilseed TAG [PMID 19329563]. Acyl exchange between acyl-CoA and PC has been detected in a number of plant species including microsomal preparations of developing safflower cotyledons [PMID 6497849] and developing soybean embryos [PMID 19329563]. Further experiments are required to reveal whether a reverse activity of acyl-CoA:lysophosphatidylcholine acyltransferase (LPCAT, 2.3.1.23) or a phospholipase A (3.1.1.4, 3.1.1.32), or both are involved in acyl-CoA and lysophosphatidylcholine generation [PMID 19329563]. In either case, PC-derived acyl-CoAs, which are rich in PUFA, can feed into the Kennedy pathway for TAG synthesis. Lysophosphatidylcholines can be converted back to PC to replenish the PC pool by the forward reaction of 2.3.1.23. In addition, in the forward reaction de novo synthesized acyl-CoAs can be incorporated into PC.

Reactions in order:
1. a phosphatidylcholine + H2O => a 1-lysophosphatidylcholine + a fatty acid + H+ (EC 3.1.1.32; PHOSPHOLIPASE-A1-RXN)
   enzyme: phospholipase A1, encoded by EVM.TU.SUPERCONTIG_209.20, EVM.TU.SUPERCONTIG_22.75, EVM.TU.SUPERCONTIG_24.82, EVM.TU.SUPERCONTIG_24.85, EVM.TU.SUPERCONTIG_25.163, EVM.TU.SUPERCONTIG_25.164, EVM.TU.SUPERCONTIG_42.32, EVM.TU.SUPERCONTIG_52.88, EVM.TU.SUPERCONTIG_52.89, EVM.TU.SUPERCONTIG_577.1, EVM.TU.SUPERCONTIG_66.67, EVM.TU.SUPERCONTIG_667.1, EVM.TU.SUPERCONTIG_66.70, evm.TU.contig_44049, EVM.TU.SUPERCONTIG_672.1, EVM.TU.SUPERCONTIG_69.93, EVM.TU.SUPERCONTIG_7.64, EVM.TU.SUPERCONTIG_135.16, EVM.TU.SUPERCONTIG_16.128, EVM.TU.SUPERCONTIG_164.12, EVM.TU.SUPERCONTIG_198.25, EVM.TU.SUPERCONTIG_198.26
2. a phosphatidylcholine + H2O => a 2-lysophosphatidylcholine + a fatty acid + H+ (EC 3.1.1.4; PHOSPHOLIPASE-A2-RXN)
   enzyme: phosphatidylcholine sn-2 acylhydrolase, encoded by EVM.TU.SUPERCONTIG_45.19, EVM.TU.SUPERCONTIG_52.39, evm.TU.contig_24415.10, evm.TU.contig_24415.9, EVM.TU.SUPERCONTIG_53.72, EVM.TU.SUPERCONTIG_55.173, EVM.TU.SUPERCONTIG_577.1, EVM.TU.SUPERCONTIG_66.67, EVM.TU.SUPERCONTIG_115.48, EVM.TU.SUPERCONTIG_667.1, EVM.TU.SUPERCONTIG_66.70, EVM.TU.SUPERCONTIG_162.18, EVM.TU.SUPERCONTIG_162.21
3. a phosphatidylcholine + coenzyme A <=> an acyl-CoA + a 2-lysophosphatidylcholine (EC 2.3.1.23; 2.3.1.23-RXN)
   enzyme: 1-acylglycerophosphocholine O-acyltransferase, encoded by EVM.TU.SUPERCONTIG_216.8, EVM.TU.SUPERCONTIG_29.5, EVM.TU.SUPERCONTIG_29.7, EVM.TU.SUPERCONTIG_48.96, EVM.TU.SUPERCONTIG_119.5, EVM.TU.SUPERCONTIG_119.6, EVM.TU.SUPERCONTIG_165.41
   follows step 1
4. a long-chain fatty acid + coenzyme A + ATP => a long-chain fatty acyl-CoA + diphosphate + AMP (EC 6.2.1.3; RXN-7904)
   enzyme: Very long-chain acyl-CoA synthetase, encoded by EVM.TU.SUPERCONTIG_324.3, EVM.TU.SUPERCONTIG_43.68, EVM.TU.SUPERCONTIG_48.58, EVM.TU.SUPERCONTIG_62.90, EVM.TU.SUPERCONTIG_64.84, EVM.TU.SUPERCONTIG_683.2, EVM.TU.SUPERCONTIG_136.40, EVM.TU.SUPERCONTIG_79.38, EVM.TU.SUPERCONTIG_8.319, EVM.TU.SUPERCONTIG_18.92, EVM.TU.SUPERCONTIG_18.93
   follows step 2, 1

Genes (49): EVM.TU.SUPERCONTIG_209.20, EVM.TU.SUPERCONTIG_22.75, EVM.TU.SUPERCONTIG_24.82, EVM.TU.SUPERCONTIG_24.85, EVM.TU.SUPERCONTIG_25.163, EVM.TU.SUPERCONTIG_25.164, EVM.TU.SUPERCONTIG_42.32, EVM.TU.SUPERCONTIG_52.88, EVM.TU.SUPERCONTIG_52.89, EVM.TU.SUPERCONTIG_577.1, EVM.TU.SUPERCONTIG_66.67, EVM.TU.SUPERCONTIG_667.1, EVM.TU.SUPERCONTIG_66.70, evm.TU.contig_44049, EVM.TU.SUPERCONTIG_672.1, EVM.TU.SUPERCONTIG_69.93, EVM.TU.SUPERCONTIG_7.64, EVM.TU.SUPERCONTIG_135.16, EVM.TU.SUPERCONTIG_16.128, EVM.TU.SUPERCONTIG_164.12, EVM.TU.SUPERCONTIG_198.25, EVM.TU.SUPERCONTIG_198.26, EVM.TU.SUPERCONTIG_45.19, EVM.TU.SUPERCONTIG_52.39, evm.TU.contig_24415.10, evm.TU.contig_24415.9, EVM.TU.SUPERCONTIG_53.72, EVM.TU.SUPERCONTIG_55.173, EVM.TU.SUPERCONTIG_115.48, EVM.TU.SUPERCONTIG_162.18, EVM.TU.SUPERCONTIG_162.21, EVM.TU.SUPERCONTIG_216.8, EVM.TU.SUPERCONTIG_29.5, EVM.TU.SUPERCONTIG_29.7, EVM.TU.SUPERCONTIG_48.96, EVM.TU.SUPERCONTIG_119.5, EVM.TU.SUPERCONTIG_119.6, EVM.TU.SUPERCONTIG_165.41, EVM.TU.SUPERCONTIG_324.3, EVM.TU.SUPERCONTIG_43.68, EVM.TU.SUPERCONTIG_48.58, EVM.TU.SUPERCONTIG_62.90, EVM.TU.SUPERCONTIG_64.84, EVM.TU.SUPERCONTIG_683.2, EVM.TU.SUPERCONTIG_136.40, EVM.TU.SUPERCONTIG_79.38, EVM.TU.SUPERCONTIG_8.319, EVM.TU.SUPERCONTIG_18.92, EVM.TU.SUPERCONTIG_18.93
